L-methionine biosynthesis via salvage pathway in Caenispirillum bisanense

Class: Amino-acid biosynthesis. Proteins placed by automatic annotation (unreviewed entries).

Sub-pathway: S-methyl-5-thio-alpha-D-ribose 1-phosphate from S-methyl-5'-thioadenosine (phosphorylase route)
Step 1 of 1: S-methyl-5'-thioadenosine phosphorylase (EC 2.4.2.28). Genes: mtnP (SAMN05421508_105133, A0A286GM38)
  S-methyl-5'-thioadenosine + phosphate = 5-(methylsulfanyl)-alpha-D-ribose 1-phosphate + adenine [RHEA:11852]

Sub-pathway: L-methionine from S-methyl-5-thio-alpha-D-ribose 1-phosphate
Step 1 of 6: S-methyl-5-thioribose-1-phosphate isomerase (EC 5.3.1.23). Genes: mtnA (SAMN05421508_105132, A0A286GKL9)
  5-(methylsulfanyl)-alpha-D-ribose 1-phosphate = 5-(methylsulfanyl)-D-ribulose 1-phosphate [RHEA:19989]
